# Phosphonate and phosphinate metabolism - Achromobacter spanius
KEGG pathway asw00440
Organism: Achromobacter spanius (Prokaryotes > Bacteria > Betaproteobacteria > Achromobacter)
Projected from a reference pathway through KEGG orthologs, so not all of it need apply to this organism.
Class: Metabolism > Metabolism of other amino acids

Natural products containing carbon-phosphorous bonds, so-called C-P compounds, are derivatives of phosphonate and phosphinate with substitution of alkyl group for hydrogen of phosphorus-hydrogen bonds. C-P compounds have been found in many organisms, but only protists and bacteria, mostly Actinobacteria, have biosynthetic capacity. A common reaction in the biosynthetic pathway is C-P bond forming reaction from phosphoenolpyruvate (PEP) to phosphonopyruvate (PnPy) catalyzed by PEP phosphomutase. 2-Aminoethylphosphonate (AEP) is the most abundant C-P compound in the natural world. AEP derivatives include phosphonoprotein, phosphonoglycan, and phosphonolipid. Other known C-P compounds are bioactive substances used in medicine (antibiotics) and agriculture (herbicide) such as fosfomycin, FR-33289, rhizocticin, and bialaphos.

Reactions
  Phosphonoacetaldehyde => Acetaldehyde. Phosphonoacetaldehyde + H2O <=> Acetaldehyde + Orthophosphate (R00747, EC 3.11.1.1). Catalysed by phosphonoacetaldehyde hydrolase: CVS48_27060.
  Methylphosphonate => alpha-D-Ribose 1-methylphosphonate 5-triphosphate. ATP + Methylphosphonate <=> alpha-D-Ribose 1-methylphosphonate 5-triphosphate + Adenine (R10185, EC 2.7.8.37). Catalysed by alpha-D-ribose 1-methylphosphonate 5-triphosphate synthase subunit PhnL: phnL (CVS48_13330); alpha-D-ribose 1-methylphosphonate 5-triphosphate synthase subunit PhnI: CVS48_13315; alpha-D-ribose 1-methylphosphonate 5-triphosphate synthase subunit PhnH: CVS48_13310; alpha-D-ribose 1-methylphosphonate 5-triphosphate synthase subunit PhnG: phnG (CVS48_13305).
  alpha-D-Ribose 1-methylphosphonate 5-triphosphate => alpha-D-Ribose 1-methylphosphonate 5-phosphate. alpha-D-Ribose 1-methylphosphonate 5-triphosphate + H2O <=> alpha-D-Ribose 1-methylphosphonate 5-phosphate + Diphosphate (R10186, EC 3.6.1.63). Catalysed by alpha-D-ribose 1-methylphosphonate 5-triphosphate diphosphatase: CVS48_13295, CVS48_13335.
  alpha-D-Ribose 1-methylphosphonate 5-phosphate => Methane + alpha-D-Ribose 1,2-cyclic phosphate 5-phosphate. alpha-D-Ribose 1-methylphosphonate 5-phosphate + S-Adenosyl-L-methionine + Reduced acceptor <=> alpha-D-Ribose 1,2-cyclic phosphate 5-phosphate + Methane + L-Methionine + 5'-Deoxyadenosine + Acceptor (R10204, EC 4.7.1.1). Catalysed by alpha-D-ribose 1-methylphosphonate 5-phosphate C-P lyase: CVS48_13320.
  N-Monomethyl-2-aminoethylphosphonate => Phosphonoacetaldehyde. N-Monomethyl-2-aminoethylphosphonate + Oxygen + H2O <=> Phosphonoacetaldehyde + Methylamine + Hydrogen peroxide (R13384, EC 1.5.3.27). Catalysed by 2-(methylaminoethyl)phosphonate oxidase: CVS48_27050.
  2-Aminoethylphosphonate => Phosphonoacetaldehyde. 2-Aminoethylphosphonate + Oxygen + H2O <=> Phosphonoacetaldehyde + Ammonia + Hydrogen peroxide (R13389, EC 1.5.3.27). Catalysed by 2-(methylaminoethyl)phosphonate oxidase: CVS48_27050.
